1-deoxy-D-xylulose 5-phosphate biosynthesis in Francisella opportunistica

Class: Metabolic intermediate biosynthesis. Proteins placed by automatic annotation (unreviewed entries).

Sub-pathway: 1-deoxy-D-xylulose 5-phosphate from D-glyceraldehyde 3-phosphate and pyruvate
Step 1 of 1: 1-deoxy-D-xylulose-5-phosphate synthase (EC 2.2.1.7). Genes: dxs (CGC43_04045, A0A345JR66)
  D-glyceraldehyde 3-phosphate + pyruvate + H(+) = 1-deoxy-D-xylulose 5-phosphate + CO2 [RHEA:12605]
